EMBL GEMs Desulfonatronum thiosulfatophilum ASO4 2: Fatty acid activation
Organism: Desulfonatronum thiosulfatophilum ASO4 2
3 reactions and 2 genes.
The model file names no subsystems; reactions are grouped by the subsystem or pathway that their identifiers have in BiGG, VMH, KEGG or MetaCyc, so a group may be only a fragment of its pathway.

reaction | equation | compartment | EC | gene rule | PMID
FACOAL160: Fatty acid  CoA ligase  hexadecanoate | ATP + CoA + Hexadecanoate (n-C16:0) => AMP + Palmitoyl-CoA (n-C16:0CoA) + Diphosphate | cytosol | 6.2.1.3 | WP_092116064.1 or WP_092117577.1 | -
FACOAL161: Fatty acid  CoA ligase  hexadecenoate | ATP + CoA + Hexadecenoate (n-C16:1) => AMP + Hexadecenoyl-CoA (n-C16:1CoA) + Diphosphate | cytosol | - | WP_092116064.1 or WP_092117577.1 | -
FACOAL181: Fatty acid  CoA ligase  octadecenoate | ATP + CoA + Octadecenoate (n-C18:1) => AMP + Octadecenoyl-CoA (n-C18:1CoA) + Diphosphate | cytosol | - | WP_092116064.1 or WP_092117577.1 | -

Genes: WP_092116064.1, WP_092117577.1